D-ribose degradation in Cladophialophora yegresii CBS 114405

Class: Carbohydrate metabolism. Proteins placed by automatic annotation (unreviewed entries).

Sub-pathway: D-ribose 5-phosphate from beta-D-ribopyranose
Step 2 of 2: ribokinase (EC 2.7.1.15). Genes: A1O7_04843 (W9W6R7)
  D-ribose + ATP = D-ribose 5-phosphate + ADP + H(+) [RHEA:13697]
